# Nutrient uptake > sulfur assimilation > sulfite detoxification

Organism: Physcomitrium patens
Source: MapMan bin assignment (PLAZA 5.0)

Nutrient uptake > sulfur assimilation > sulfite detoxification > sulfite oxidase (3):
Pp3c1_10390, LOC112280833, Pp3c15_16350

Identifier: 25.2.2
Parent bin: Nutrient uptake > sulfur assimilation
Child terms with annotated genes: Nutrient uptake > sulfur assimilation > sulfite detoxification > sulfite oxidase (3)
